A KEGG organism pathway
Organism: Rhizosphaericola mali (Prokaryotes > Bacteria > Bacteroidota > Rhizosphaericola)
Projected from a reference pathway through KEGG orthologs, so not all of it need apply to this organism.

[Genes]
E0W69_002275: 3'-5' exonuclease [K02342; EC 2.7.7.7]
E0W69_000860: 3'-5' exonuclease [K02342; EC 2.7.7.7]
E0W69_012525: DNA polymerase III subunit epsilon [K02342; EC 2.7.7.7]
E0W69_007280: 3'-5' exonuclease [K02342; EC 2.7.7.7]
E0W69_009245: 3'-5' exonuclease [K02342; EC 2.7.7.7]
E0W69_012530: DNA polymerase III subunit alpha [K02337; EC 2.7.7.7]
dnaE (E0W69_014200): DNA polymerase III subunit alpha [K02337; EC 2.7.7.7]
E0W69_011560: DNA polymerase III subunit gamma/tau [K02343; EC 2.7.7.7]
E0W69_018670: hypothetical protein [K02341; EC 2.7.7.7]
holA (E0W69_012625): DNA polymerase III subunit delta [K02340; EC 2.7.7.7]
dnaN (E0W69_017540): DNA polymerase III subunit beta [K02338; EC 2.7.7.7]
dnaB (E0W69_008175): replicative DNA helicase [K02314; EC 5.6.2.3]
dnaB (E0W69_009280): replicative DNA helicase [K02314; EC 5.6.2.3]
dnaG (E0W69_013285): DNA primase [K02316; EC 2.7.7.101]
E0W69_002200: single-stranded DNA-binding protein [K03111]
E0W69_019620: single-stranded DNA-binding protein [K03111]
E0W69_006180: single-stranded DNA-binding protein [K03111]
E0W69_007715: single-stranded DNA-binding protein [K03111]
ssb (E0W69_009820): single-stranded DNA-binding protein [K03111]
rnhA (E0W69_020180): ribonuclease HI [K03469; EC 3.1.26.4]
E0W69_018235: ribonuclease HII [K03470; EC 3.1.26.4]
polA (E0W69_018630): DNA polymerase I [K02335; EC 2.7.7.7]
ligA (E0W69_003420): DNA ligase (NAD(+)) LigA [K01972; EC 6.5.1.2]

The pathway described above: DNA replication - Rhizosphaericola mali
KEGG pathway arac03030
Class: Genetic Information Processing > Replication and repair
